# Toluene degradation - Dickeya dianthicola
KEGG pathway ddq00623
Organism: Dickeya dianthicola (Prokaryotes > Bacteria > Enterobacteria > Dickeya)
The steps and any description are KEGG's general ones. This genome's genes are matched to them by orthology.
Class: Metabolism > Xenobiotics biodegradation and metabolism

Reactions
  3-Chloro-2-methyldienelactone => 3-Chloro-2-methylmaleylacetate. 3-Chloro-2-methyldienelactone + H2O <=> 3-Chloro-2-methylmaleylacetate (R09220, EC 3.1.1.45). Catalysed by carboxymethylenebutenolidase: DDI_4500.
  2-Chloro-5-methyl-cis-dienelactone => 2-Chloro-5-methylmaleylacetate. 2-Chloro-5-methyl-cis-dienelactone + H2O <=> 2-Chloro-5-methylmaleylacetate (R09222, EC 3.1.1.45). Catalysed by carboxymethylenebutenolidase: DDI_4500.
